Purine and Pyrimidine Biosynthesis in Ileibacterium valens NYU BL A3
Subsystem of EMBL GEMs Ileibacterium valens NYU BL A3, a genome-scale metabolic model of Ileibacterium valens NYU BL A3. It holds 18 reactions and 20 genes.
The model file names no subsystems; reactions are grouped by the subsystem or pathway that their identifiers have in BiGG, VMH, KEGG or MetaCyc, so a group may be only a fragment of its pathway.

reaction | equation | compartment | EC | gene rule | PMID
Adenylosuccinate synthase | L-Aspartate + GTP + IMP -> N6-(1,2-Dicarboxyethyl)-AMP + GDP + 2 H+ + Phosphate | cytosol | 6.3.4.4 | BO222_RS05500 [WP_075819105_1] | -
Adenylsuccinate lyase | N6-(1,2-Dicarboxyethyl)-AMP <-> AMP + Fumarate | cytosol | 4.3.2.2 | purB [WP_075817460_1] | -
Adenylosuccinate lyase | (S)-2-[5-Amino-1-(5-phospho-D-ribosyl)imidazole-4-carboxamido]succinate <-> 5-Amino-1-(5-Phospho-D-ribosyl)imidazole-4-carboxamide + Fumarate | cytosol | 4.3.2.2 | purB [WP_075817460_1] | -
Phosphoribosylaminoimidazolecarboxamide formyltransferase | 10-Formyltetrahydrofolate + 5-Amino-1-(5-Phospho-D-ribosyl)imidazole-4-carboxamide <-> 5-Formamido-1-(5-phospho-D-ribosyl)imidazole-4-carboxamide + 5,6,7,8-Tetrahydrofolate | cytosol | 2.1.2.3 | purH [WP_075817475_1] | -
Phosphoribosylglycinamide formyltransferase | 10-Formyltetrahydrofolate + N1-(5-Phospho-D-ribosyl)glycinamide <-> N2-Formyl-N1-(5-phospho-D-ribosyl)glycinamide + H+ + 5,6,7,8-Tetrahydrofolate | cytosol | 2.1.2.2 | purN [WP_075817473_1] | -
Phosphoribosylformylglycinamidine synthase | ATP + N2-Formyl-N1-(5-phospho-D-ribosyl)glycinamide + L-Glutamine + H2O -> ADP + 2-(Formamido)-N1-(5-phospho-D-ribosyl)acetamidine + L-Glutamate + H+ + Phosphate | cytosol | 6.3.5.3 | BO222_RS00660 [WP_075817467_1] | -
Aspartate carbamoyltransferase | L-Aspartate + Carbamoyl phosphate -> N-Carbamoyl-L-aspartate + H+ + Phosphate | cytosol | 2.1.3.2 | BO222_RS05195 [WP_083647685_1] | -
Dihydroorotase | (S)-Dihydroorotate + H2O <-> N-Carbamoyl-L-aspartate + H+ | cytosol | 3.5.2.3 | BO222_RS05200 [WP_075818990_1] | -
CTP synthase (glutamine) | ATP + L-Glutamine + H2O + UTP -> ADP + CTP + L-Glutamate + 2 H+ + Phosphate | cytosol | 6.3.4.2 | BO222_RS04735 [WP_075818842_1] | -
Dihydoorotic acid dehydrogenase  irreversible | (S)-Dihydroorotate + O2 -> Hydrogen peroxide + Orotate | cytosol | 1.3.99.11 | BO222_RS05235 [WP_075819002_1] and BO222_RS05240 [WP_075819004_1] | -
Orotate phosphoribosyltransferase | Orotidine 5'-phosphate + Diphosphate <-> Orotate + 5-Phospho-alpha-D-ribose 1-diphosphate | cytosol | 2.4.2.10 | WP_075819022.1 | -
Glutamine phosphoribosyldiphosphate amidotransferase | L-Glutamine + H2O + 5-Phospho-alpha-D-ribose 1-diphosphate -> L-Glutamate + Diphosphate + 5-Phospho-beta-D-ribosylamine | cytosol | 2.4.2.14 | purF [WP_075817481_1] or BO222_RS05925 [WP_075819253_1] | -
Phosphoribosylglycinamide synthase | ATP + Glycine + 5-Phospho-beta-D-ribosylamine <-> ADP + N1-(5-Phospho-D-ribosyl)glycinamide + H+ + Phosphate | cytosol | 6.3.4.13 | purD [WP_075817477_1] or BO222_RS09620 [WP_075820552_1] | -
IMP dehydrogenase | H2O + IMP + Nicotinamide adenine dinucleotide -> H+ + Nicotinamide adenine dinucleotide - reduced + Xanthosine 5'-phosphate | cytosol | 1.1.1.205 | BO222_RS13100 [WP_075821153_1] | -
GMP synthase | ATP + L-Glutamine + H2O + Xanthosine 5'-phosphate -> AMP + L-Glutamate + GMP + 2 H+ + Diphosphate | cytosol | 6.3.5.2 | guaA [WP_075817814_1] | -
Guanylate kinase  GMPdATP | DATP + GMP <-> DADP + GDP | cytosol | 2.7.4.8 | gmk [WP_075820781_1] | -
Orotidine-5'-phosphate decarboxylase | H+ + Orotidine 5'-phosphate -> CO2 + UMP | cytosol | 4.1.1.23 | pyrF [WP_075819006_1] | -
Phosphoribosylaminoimidazolesuccinocarboxamide synthase | 5-amino-1-(5-phospho-D-ribosyl)imidazole-4-carboxylate + L-Aspartate + ATP -> (S)-2-[5-Amino-1-(5-phospho-D-ribosyl)imidazole-4-carboxamido]succinate + ADP + H+ + Phosphate | cytosol | 6.3.2.6 | purC [WP_075817462_1] | -